Heparin biosynthesis in Oreocharis arfaki

Class: Glycan metabolism. Proteins placed by automatic annotation (unreviewed entries).

Member: heparosan-N-sulfate-glucuronate 5-epimerase (EC 5.1.3.17). Genes: Glce (OREARF_R08607, A0A7K6K459)
  [heparosan-N-sulfate](n) = [heparan-N-sulfate](n) [RHEA:20197]
Member: [heparan sulfate]-glucosamine N-sulfotransferase (EC 2.8.2.8). Genes: Ndst1 (OREARF_R01958, A0A7K6JR54)
  alpha-D-glucosaminyl-[heparan sulfate](n) + 3'-phosphoadenylyl sulfate = N-sulfo-alpha-D-glucosaminyl-[heparan sulfate](n) + adenosine 3',5'-bisphosphate + 2 H(+) [RHEA:21980]
Other members. Genes: Ndst3 (OREARF_R12309, A0A7K6JKW6), Ndst4 (OREARF_R06519, A0A7K6K1E4), Ndst2 (OREARF_R11736, A0A7K6KAL1)
